Galactose metabolism in Klebsiella oxytoca CAV1374
Subsystem of AGORA2 Klebsiella oxytoca CAV1374, a genome-scale metabolic model of Klebsiella oxytoca CAV1374, version 2.01. It holds 10 reactions and 18 genes.
Reactions are grouped by the subsystem they have in other AGORA2 strains.

1. galactonate dehydratase (GALCTND), EC 4.2.1.6
   D-Galactonate => 2-Dehydro-3-deoxy-D-galactonate + H2O  (cytoplasm)
   Genes: Klebsiella_oxytoca_CAV1374__.RAST.CDS.412

2. 2-dehydro-3-deoxygalactonokinase (DDGALK), EC 2.7.1.58
   2-Dehydro-3-deoxy-D-galactonate + ATP => 2-Dehydro-3-deoxy-D-galactonate 6-phosphate + ADP + H+  (cytoplasm)
   Genes: Klebsiella_oxytoca_CAV1374__.RAST.CDS.409 or Klebsiella_oxytoca_CAV1374__.RAST.CDS.5713

3. 2-dehydro-3-deoxy-6-phosphogalactonate aldolase (DDPGALA), EC 4.1.2.21
   2-Dehydro-3-deoxy-D-galactonate 6-phosphate <=> Glyceraldehyde 3-phosphate + Pyruvate  (cytoplasm)
   Genes: Klebsiella_oxytoca_CAV1374__.RAST.CDS.410 or Klebsiella_oxytoca_CAV1374__.RAST.CDS.411 or Klebsiella_oxytoca_CAV1374__.RAST.CDS.5712

4. Tagatose-bisphosphate aldolase (TGBPA), EC 4.1.2.40
   D-Tagatose 1,6-biphosphate <=> Dihydroxyacetone phosphate + Glyceraldehyde 3-phosphate  (cytoplasm)
   Genes: Klebsiella_oxytoca_CAV1374__.RAST.CDS.498 or Klebsiella_oxytoca_CAV1374__.RAST.CDS.294 or Klebsiella_oxytoca_CAV1374__.RAST.CDS.497 or Klebsiella_oxytoca_CAV1374__.RAST.CDS.1020

5. b-galactosidase (LACZ), EC 3.2.1.23
   H2O + Lactose => D-Galactose + D-glucose  (cytoplasm)
   Genes: Klebsiella_oxytoca_CAV1374__.RAST.CDS.3155 or Klebsiella_oxytoca_CAV1374__.RAST.CDS.5958 or Klebsiella_oxytoca_CAV1374__.RAST.CDS.5081

6. Galactokinase (GALK), EC 2.7.1.6
   ATP + D-Galactose => ADP + D-galactopyranose 1-phosphate + H+  (cytoplasm)
   Genes: Klebsiella_oxytoca_CAV1374__.RAST.CDS.4670

7. Galactose-1-Phosphate Uridylyltransferase (GALT), EC 2.7.7.10, 2.7.7.64
   D-galactopyranose 1-phosphate + H+ + UTP <=> Diphosphate + UDP-D-galactose(2-)  (cytoplasm)
   Genes: Klebsiella_oxytoca_CAV1374__.RAST.CDS.4669

8. UDPglucose 4-Epimerase (UDPG4E), EC 5.1.3.2
   UDPglucose <=> UDP-D-galactose(2-)  (cytoplasm)
   Genes: Klebsiella_oxytoca_CAV1374__.RAST.CDS.4668

9. UDPglucose-Hexose-1-Phosphate Uridylyltransferase (UGLT), EC 2.7.7.12
   D-galactopyranose 1-phosphate + UDPglucose <=> D-Glucose 1-phosphate + UDP-D-galactose(2-)  (cytoplasm)

10. UTP-Glucose-1-Phosphate Uridylyltransferase (GALU), EC 2.7.7.9
   D-Glucose 1-phosphate + H+ + UTP <=> Diphosphate + UDPglucose  (cytoplasm)
   Genes: Klebsiella_oxytoca_CAV1374__.RAST.CDS.2802 or Klebsiella_oxytoca_CAV1374__.RAST.CDS.2362

Genes: Klebsiella_oxytoca_CAV1374__.RAST.CDS.409, Klebsiella_oxytoca_CAV1374__.RAST.CDS.5713, Klebsiella_oxytoca_CAV1374__.RAST.CDS.410, Klebsiella_oxytoca_CAV1374__.RAST.CDS.411, Klebsiella_oxytoca_CAV1374__.RAST.CDS.5712, Klebsiella_oxytoca_CAV1374__.RAST.CDS.412, Klebsiella_oxytoca_CAV1374__.RAST.CDS.4670, Klebsiella_oxytoca_CAV1374__.RAST.CDS.4669, Klebsiella_oxytoca_CAV1374__.RAST.CDS.2802, Klebsiella_oxytoca_CAV1374__.RAST.CDS.2362, Klebsiella_oxytoca_CAV1374__.RAST.CDS.3155, Klebsiella_oxytoca_CAV1374__.RAST.CDS.5958, Klebsiella_oxytoca_CAV1374__.RAST.CDS.5081, Klebsiella_oxytoca_CAV1374__.RAST.CDS.498, Klebsiella_oxytoca_CAV1374__.RAST.CDS.294, Klebsiella_oxytoca_CAV1374__.RAST.CDS.497, Klebsiella_oxytoca_CAV1374__.RAST.CDS.1020, Klebsiella_oxytoca_CAV1374__.RAST.CDS.4668